One subsystem of EMBL GEMs Salinispira pacifica L21 RPul D2, a genome-scale metabolic model of Salinispira pacifica L21 RPul D2: 12 reactions and 10 genes.
The model file names no subsystems; reactions are grouped by the subsystem or pathway that their identifiers have in BiGG, VMH, KEGG or MetaCyc, so a group may be only a fragment of its pathway.

- H2O + L-Histidinol phosphate -> L-Histidinol + Phosphate in the cytosol. Histidinol-phosphatase (EC 3.1.3.15), encoded by WP_024268128.1.
- H2O + L-Histidinol + 2 NAD+ -> 3 H+ + L-Histidine + 2 NADH in the cytosol. Histidinol dehydrogenase (EC 1.1.1.23), encoded by WP_081719703.1.
- L-Histidine -> Ammonium + Urocanate in the cytosol. Histidase r (EC 4.3.1.3), encoded by WP_024269023.1.
- H2O + Urocanate -> 4-Imidazolone-5-propanoate in the cytosol. Urocanase (EC 4.2.1.49), no gene assigned.
- H2O + 4-Imidazolone-5-propanoate -> H+ + N-Formimidoyl-L-glutamate in the cytosol. Imidazolonepropionase (EC 3.5.2.7), no gene assigned.
- ATP + Alpha-D-Ribose 5-phosphate <-> AMP + H+ + 5-Phospho-alpha-D-ribose 1-diphosphate in the cytosol. Phosphoribosylpyrophosphate synthetase (EC 2.7.6.1), encoded by WP_041402870.1 or WP_081719706.1.
- ATP + 5-Phospho-alpha-D-ribose 1-diphosphate -> Diphosphate + 1-(5-Phosphoribosyl)-ATP in the cytosol. ATP phosphoribosyltransferase (EC 2.4.2.17), no gene assigned.
- H2O + 1-(5-Phosphoribosyl)-ATP -> H+ + Diphosphate + 1-(5-Phosphoribosyl)-AMP in the cytosol. Phosphoribosyl-ATP pyrophosphatase (EC 3.6.1.31), encoded by WP_024268616.1.
- H2O + 1-(5-Phosphoribosyl)-AMP -> 1-(5-Phosphoribosyl)-5-[(5-phosphoribosylamino)methylideneamino]imidazole-4-carboxamide in the cytosol. Phosphoribosyl-AMP cyclohydrolase (EC 3.5.4.19), encoded by WP_024268616.1.
- 1-(5-Phosphoribosyl)-5-[(5-phosphoribosylamino)methylideneamino]imidazole-4-carboxamide <-> 5-[(5-phospho-1-deoxyribulos-1-ylamino)methylideneamino]-1-(5-phosphoribosyl)imidazole-4-carboxamide in the cytosol. 1-(5-phosphoribosyl)-5-[(5-phosphoribosylamino)methylideneamino)imidazole-4-carboxamide isomerase (EC 5.3.1.16), encoded by WP_024266458.1.
- L-Glutamine + 5-[(5-phospho-1-deoxyribulos-1-ylamino)methylideneamino]-1-(5-phosphoribosyl)imidazole-4-carboxamide -> 5-Amino-1-(5-Phospho-D-ribosyl)imidazole-4-carboxamide + D-erythro-1-(Imidazol-4-yl)glycerol 3-phosphate + L-Glutamate + H+ in the cytosol. Imidazole-glycerol-3-phosphate synthase (EC 4.1.3.-), encoded by WP_024267156.1 or WP_024267157.1 or (WP_024267156.1 and WP_024267157.1).
- D-erythro-1-(Imidazol-4-yl)glycerol 3-phosphate -> H2O + 3-(Imidazol-4-yl)-2-oxopropyl phosphate in the cytosol. Imidazoleglycerol-phosphate dehydratase (EC 4.2.1.19), encoded by WP_024267386.1.

Subsystem: Histidine metabolism